Organism: Pseudonocardia oroxyli. Proteins placed by automatic annotation (unreviewed entries).

Sub-pathway: L-glutamate from L-proline
Step 1 of 2: proline dehydrogenase (EC 1.5.5.2). Genes: SAMN05216377_10412 (A0A1G7JCQ1)
  L-proline + a quinone = (S)-1-pyrroline-5-carboxylate + a quinol + H(+) [RHEA:23784]
Step 2 of 2: L-glutamate gamma-semialdehyde dehydrogenase (EC 1.2.1.88). Genes: SAMN05216377_10413 (A0A1G7JCQ4)
  L-glutamate 5-semialdehyde + NAD(+) + H2O = L-glutamate + NADH + 2 H(+) [RHEA:30235]

Pathway: L-proline degradation into L-glutamate (amino-acid degradation) in Pseudonocardia oroxyli.
